Organism: Coccomyxa subellipsoidea C-169. Proteins placed by automatic annotation (unreviewed entries).

Member: alpha-1,3-mannosyl-glycoprotein 2-beta-N-acetylglucosaminyltransferase (EC 2.4.1.101). Genes: COCSUDRAFT_3892 (I0YIK1), COCSUDRAFT_83516 (I0YTK8)
  N(4)-(alpha-D-Man-(1->3)-[alpha-D-Man-(1->3)-[alpha-D-Man-(1->6)]-alpha-D-Man-(1->6)]-beta-D-Man-(1->4)-beta-D-GlcNAc-(1->4)-beta-D-GlcNAc)-L-asparaginyl-[protein] (N-glucan mannose isomer 5A1,2) + UDP-N-acetyl-alpha-D-glucosamine = N(4)-{beta-D-GlcNAc-(1->2)-alpha-D-Man-(1->3)-[alpha-D-Man-(1->3)-[alpha-D-Man-(1->6)]-alpha-D-Man-(1->6)]-beta-D-Man-(1->4)-beta-D-GlcNAc-(1->4)-beta-D-GlcNAc}-L-asparaginyl-[protein] + UDP + H(+) [RHEA:11456]
Member: UDP-N-acetylglucosamine--dolichyl-phosphate N-acetylglucosaminephosphotransferase (EC 2.7.8.15). Genes: COCSUDRAFT_54347 (I0YQ65)
  a di-trans,poly-cis-dolichyl phosphate + UDP-N-acetyl-alpha-D-glucosamine = an N-acetyl-alpha-D-glucosaminyl-diphospho-di-trans,poly-cis-dolichol + UMP [RHEA:13289]
Member: dolichyl-phosphate beta-D-mannosyltransferase (EC 2.4.1.83). Genes: COCSUDRAFT_31457 (I0YKD3)
  a di-trans,poly-cis-dolichyl phosphate + GDP-alpha-D-mannose = a di-trans,poly-cis-dolichyl beta-D-mannosyl phosphate + GDP [RHEA:21184]
Member: dolichyl-diphosphooligosaccharide--protein glycotransferase (EC 2.4.99.18). Genes: COCSUDRAFT_52936 (I0Z4M4)
  a di-trans,poly-cis-dolichyl diphosphooligosaccharide + L-asparaginyl-[protein] = N(4)-(oligosaccharide-(1->4)-N-acetyl-beta-D-glucosaminyl-(1->4)-N-acetyl-beta-D-glucosaminyl)-L-asparaginyl-[protein] + a di-trans,poly-cis-dolichyl diphosphate + H(+) [RHEA:22980]
Member: GDP-Man:Man2GlcNAc2-PP-dolichol alpha-1,6-mannosyltransferase (EC 2.4.1.257); GDP-Man:Man1GlcNAc2-PP-dolichol alpha-1,3-mannosyltransferase (EC 2.4.1.132). Genes: COCSUDRAFT_12084 (I0Z7E9)
  an alpha-D-Man-(1->3)-beta-D-Man-(1->4)-beta-D-GlcNAc-(1->4)-alpha-D-GlcNAc-diphospho-di-trans,poly-cis-dolichol + GDP-alpha-D-mannose = an alpha-D-Man-(1->3)-[alpha-D-Man-(1->6)]-beta-D-Man-(1->4)-beta-D-GlcNAc-(1->4)-alpha-D-GlcNAc-diphospho-di-trans,poly-cis-dolichol + GDP + H(+) [RHEA:29519]
  a beta-D-Man-(1->4)-beta-D-GlcNAc-(1->4)-alpha-D-GlcNAc-diphospho-di-trans,poly-cis-dolichol + GDP-alpha-D-mannose = an alpha-D-Man-(1->3)-beta-D-Man-(1->4)-beta-D-GlcNAc-(1->4)-alpha-D-GlcNAc-diphospho-di-trans,poly-cis-dolichol + GDP + H(+) [RHEA:29515]
Member: GDP-Man:Man3GlcNAc2-PP-dolichol alpha-1,2-mannosyltransferase (EC 2.4.1.131). Genes: COCSUDRAFT_30323 (I0YS14)
  an alpha-D-Man-(1->3)-[alpha-D-Man-(1->6)]-beta-D-Man-(1->4)-beta-D-GlcNAc-(1->4)-alpha-D-GlcNAc-diphospho-di-trans,poly-cis-dolichol + 2 GDP-alpha-D-mannose = an alpha-D-Man-(1->2)-alpha-D-Man-(1->2)-alpha-D-Man-(1->3)-[alpha-D-Man-(1->6)]-beta-D-Man-(1->4)-beta-D-GlcNAc-(1->4)-alpha-D-GlcNAc-diphospho-di-trans,poly-cis-dolichol + 2 GDP + 2 H(+) [RHEA:29523]
Member: dolichyl-P-Man:Man7GlcNAc2-PP-dolichol alpha-1,6-mannosyltransferase (EC 2.4.1.260). Genes: COCSUDRAFT_29611 (I0YVA7)
  an alpha-D-Man-(1->2)-alpha-D-Man-(1->2)-alpha-D-Man-(1->3)-[alpha-D-Man-(1->2)-alpha-D-Man-(1->3)-alpha-D-Man-(1->6)]-beta-D-Man-(1->4)-beta-D-GlcNAc-(1->4)-alpha-D-GlcNAc-diphospho-di-trans,poly-cis-dolichol + a di-trans,poly-cis-dolichyl beta-D-mannosyl phosphate = an alpha-D-Man-(1->2)-alpha-D-Man-(1->2)-alpha-D-Man-(1->3)-[alpha-D-Man-(1->2)-alpha-D-Man-(1->3)-[alpha-D-Man-(1->6)]-alpha-D-Man-(1->6)]-beta-D-Man-(1->4)-beta-D-GlcNAc-(1->4)-alpha-D-GlcNAc-diphospho-di-trans,poly-cis-dolichol + a di-trans,poly-cis-dolichyl phosphate + H(+) [RHEA:29535]
Member: ditrans,polycis-polyprenyl diphosphate synthase [(2E,6E)-farnesyl diphosphate specific] (EC 2.5.1.87). Genes: COCSUDRAFT_83442 (I0ZB03)
  n isopentenyl diphosphate + (2E,6E)-farnesyl diphosphate = a di-trans,poly-cis-polyprenyl diphosphate + n diphosphate [RHEA:53008]
Other members. Genes: COCSUDRAFT_45693 (I0YHZ8), COCSUDRAFT_60232 (I0YJJ6), COCSUDRAFT_44269 (I0YN79), COCSUDRAFT_57715 (I0YQA0), COCSUDRAFT_57716 (I0YQA1), COCSUDRAFT_37671 (I0YR59), COCSUDRAFT_37722 (I0YRE2), COCSUDRAFT_48261 (I0YRQ0), COCSUDRAFT_67006 (I0YTG1), COCSUDRAFT_53864 (I0YTU5), COCSUDRAFT_53440 (I0YZA6), COCSUDRAFT_62615 (I0Z0C7), COCSUDRAFT_65575 (I0Z2K9), COCSUDRAFT_65235 (I0Z440), COCSUDRAFT_83639 (I0Z4R3), COCSUDRAFT_27490 (I0Z5G8), COCSUDRAFT_35165 (I0Z7K3), COCSUDRAFT_27266 (I0Z879), COCSUDRAFT_64264 (I0ZA38), COCSUDRAFT_52196 (I0ZA69), COCSUDRAFT_52225 (I0ZAF6)

Pathway: protein glycosylation (protein modification) in Coccomyxa subellipsoidea C-169.
